Gut microbiome atlas model msp_0735: genome-scale metabolic model of Monoglobus pectinilyticus (metagenomic species pangenome msp_0735)
An automatically built model of a metagenomic species pangenome from the Human Gut Microbiome Atlas. It has no gene rules.

The model has 1652 reactions, 1638 metabolites and 0 genes. Metabolites by compartment: cytosol 1490, boundary 147, extracellularC 1.
The model file names no subsystems; reactions are grouped by the subsystem or pathway that their identifiers have in BiGG, VMH, KEGG or MetaCyc, so a group may be only a fragment of its pathway.

Subsystems (reactions, genes):
- Reactions with no subsystem: 476, 0
- Transport: 158, 0
- Exchange and demand reactions: 137, 0
- Purine metabolism: 63, 0
- Pyrimidine metabolism: 43, 0
- Fatty acid biosynthesis: 34, 0
- Cysteine and methionine metabolism: 28, 0
- Arginine and proline metabolism: 25, 0
- Glycolysis / Gluconeogenesis: 22, 0
- Starch and sucrose metabolism: 21, 0
- Porphyrin and chlorophyll metabolism: 21, 0
- Alanine, aspartate and glutamate metabolism: 19, 0
- Phenylalanine, tyrosine and tryptophan biosynthesis: 19, 0
- Amino sugar and nucleotide sugar metabolism: 18, 0
- Pentose and glucuronate interconversions: 18, 0
- Galactose metabolism: 17, 0
- Terpenoid backbone biosynthesis: 17, 0
- Aminoacyl-tRNA biosynthesis: 17, 0
- Glycine, serine and threonine metabolism: 16, 0
- Lysine biosynthesis: 16, 0
- One carbon pool by folate: 15, 0
- Pentose phosphate pathway: 15, 0
- Folate biosynthesis: 14, 0
- Glycerolipid metabolism: 14, 0
- Nicotinate and nicotinamide metabolism: 13, 0
- Pyruvate metabolism: 13, 0
- Ubiquinone and other terpenoid-quinone biosynthesis: 13, 0
- Glycerophospholipid metabolism: 13, 0
- Valine, leucine and isoleucine biosynthesis: 12, 0
- Histidine metabolism: 12, 0
- Primary bile acid biosynthesis: 12, 0
- Pantothenate and CoA biosynthesis: 11, 0
- Glyoxylate and dicarboxylate metabolism: 11, 0
- Propanoate metabolism: 11, 0
- Steroid hormone biosynthesis: 11, 0
- Riboflavin metabolism: 10, 0
- Thiamine metabolism: 10, 0
- Fructose and mannose metabolism: 9, 0
- Peptidoglycan biosynthesis: 9, 0
- Drug metabolism - other enzymes: 9, 0
- Citrate cycle (TCA cycle): 8, 0
- Butanoate metabolism: 8, 0
- Fatty Acid Degradation: 8, 0
- Phenylalanine metabolism: 7, 0
- Methane metabolism: 7, 0
- Streptomycin biosynthesis: 6, 0
- Tyrosine metabolism: 6, 0
- Valine, leucine and isoleucine degradation: 6, 0
- Fatty acid elongation: 6, 0
- Sphingolipid metabolism: 6, 0
- Ascorbate and aldarate metabolism: 6, 0
- Vitamin B6 metabolism: 5, 0
- Sulfur metabolism: 5, 0
- Tryptophan metabolism: 5, 0
- Chloroalkane and chloroalkene degradation: 5, 0
- Glutathione metabolism: 4, 0
- Nitrogen metabolism: 4, 0
- Lysine degradation: 4, 0
- beta-Alanine metabolism: 4, 0
- Biotin metabolism: 4, 0
- Benzoate degradation: 4, 0
- Lipopolysaccharide biosynthesis: 4, 0
- Selenocompound metabolism: 4, 0
- Taurine and hypotaurine metabolism: 3, 0
- D-Glutamine and D-glutamate metabolism: 3, 0
- D-Alanine metabolism: 3, 0
- Carbon fixation in photosynthetic organisms: 3, 0
- Inositol phosphate metabolism: 3, 0
- Caprolactam degradation: 3, 0
- alpha-Linolenic acid metabolism: 3, 0
- Nitrotoluene degradation: 3, 0
- Retinol metabolism: 3, 0
- Synthesis and degradation of ketone bodies: 2, 0
- L-idonate degradation: 2, 0
- Cyanoamino acid metabolism: 2, 0
- Polyketide sugar unit biosynthesis: 2, 0
- enterobacterial common antigen biosynthesis: 2, 0
- Phenylpropanoid biosynthesis: 2, 0
- Aminobenzoate degradation: 2, 0
- Butirosin and neomycin biosynthesis: 2, 0
- Naphthalene degradation: 2, 0
- adenosylcobalamin biosynthesis II (aerobic): 2, 0
- tetrahydropteridine recycling: 2, 0
- Glycosphingolipid biosynthesis - ganglio series: 2, 0
- (aminomethyl)phosphonate degradation: 1, 0
- pyruvate fermentation to acetate and lactate I: 1, 0
- superoxide radicals degradation: 1, 0
- Carbon fixation pathways in prokaryotes: 1, 0
- superpathway of chorismate metabolism: 1, 0
- S-methyl-5-thio-alpha-D-ribose 1-phosphate degradation II: 1, 0
- sorbitol biosynthesis II: 1, 0
- beta-alanine biosynthesis II: 1, 0
- glycerol degradation V: 1, 0
- choline-O-sulfate degradation: 1, 0
- succinoglycan biosynthesis: 1, 0
- sedoheptulose bisphosphate bypass: 1, 0
- D-galacturonate degradation II: 1, 0
- L-lysine biosynthesis I: 1, 0
- C5-Branched dibasic acid metabolism: 1, 0
- cyclic 2,3-bisphosphoglycerate biosynthesis: 1, 0
- glycocholate metabolism (bacteria): 1, 0
- phenylmercury acetate degradation: 1, 0
- methylglyoxal degradation VI: 1, 0
- superpathway of seleno-compound metabolism: 1, 0
- 4-hydroxyphenylacetate degradation: 1, 0
- D-Arginine and D-ornithine metabolism: 1, 0
- lactose degradation II: 1, 0
- Chlorocyclohexane and chlorobenzene degradation: 1, 0
- Styrene degradation: 1, 0
- poly(ribitol phosphate) wall teichoic acid biosynthesis I (B. subtilis): 1, 0
- acetyl-CoA fermentation to butanoate II: 1, 0
- Limonene and pinene degradation: 1, 0
- Biosynthesis of ansamycins: 1, 0
- Bisphenol degradation: 1, 0
- Metabolism of xenobiotics by cytochrome P450: 1, 0
- long-chain fatty acid activation: 1, 0
- N-Glycan biosynthesis: 1, 0
- S-adenosyl-L-methionine cycle I: 1, 0
- Ether lipid metabolism: 1, 0
- Penicillin and cephalosporin biosynthesis: 1, 0
- UREA CYCLE: 1, 0
- vancomycin resistance I: 1, 0
- Biosynthesis of unsaturated fatty acids: 1, 0
- superpathway of cytosolic glycolysis (plants), pyruvate dehydrogenase and TCA cycle: 1, 0
- superpathway of fatty acid biosynthesis II (plant): 1, 0
- superpathway of branched chain amino acid biosynthesis: 1, 0
- spermine and spermidine degradation I: 1, 0
- superpathway of phospholipid biosynthesis I (bacteria): 1, 0
- Flavone and flavonol biosynthesis: 1, 0
- Insect hormone biosynthesis: 1, 0
- 1,5-anhydrofructose degradation: 1, 0
- Lipoic acid metabolism: 1, 0
- Phosphonate and phosphinate metabolism: 1, 0
- sulfide oxidation III (persulfide dioxygenase): 1, 0
- ketogluconate metabolism: 1, 0
- ATP biosynthesis: 1, 0
- L-leucine degradation I: 1, 0

Biomass reaction Biomass_Bacteria: 54.613 H2O + 59.98 ATP + 0.001787 NAD + 4.5e-05 NADH + 0.000335 NADPH + 0.000112 NADP + 0.000168 CoA + 0.01128 NH3 + 0.000223 FAD + 0.000223 Pyridoxal phosphate + 0.000223 S-Adenosyl-L-methionine + 0.000279 Acetyl-CoA + 0.2557 L-Glutamate + 0.000223 Heme + 0.003008 Mn2+ + 0.5953 Glycine + 0.003008 Zn2+ + 0.4991 L-Alanine + 0.2091 GTP + 0.3334 L-Lysine + 0.2342 L-Aspartate + 0.000223 GSH + 0.00376 Sulfate + 0.2874 L-Arginine + 0.1298 CTP + 0.2557 L-Glutamine + 0.2097 L-Serine + 0.000223 TPP + 0.003008 Cu2+ + 0.1493 L-Methionine + 0.1401 UTP + 0.004512 Ca2+ + 0.05523 L-Tryptophan + 0.18 L-Phenylalanine + 0.134 L-Tyrosine + 3.1e-05 Malonyl-CoA + 9.8e-05 Succinyl-CoA + 0.08899 L-Cysteine + 0.000223 Tetrahydrofolate + 0.004512 Cl- + 0.4378 L-Leucine + 0.02481 dATP + 0.03327 Putrescine + 0.0921 L-Histidine + 0.000223 5-10-Methylenetetrahydrofolate + 0.2148 L-Proline + 0.2342 L-Asparagine + 0.003008 Co2+ + 0.4119 L-Valine + 0.2465 L-Threonine + 0.000223 10-Formyltetrahydrofolate + 0.000223 Chorismate + 0.000223 Riboflavin + 0.02561 dGTP + 0.007519 Mg + 0.006744 Spermidine + 0.2823 L-Isoleucine + 0.000223 5-Methyltetrahydrofolate + 0.02561 dCTP + 0.02481 TTP + 0.000223 Siroheme + 5.5e-05 Bactoprenyl diphosphate + 0.006767 Fe2+ + 0.006767 fe3 + 0.001345 two linked disacharide tripeptide murein units (uncrosslinked, middle of chain) + 0.000605 two disacharide linked murein units, tripeptide crosslinked tetrapeptide (A2pm->D-ala) (middle of chain) + 0.005381 two linked disacharide tetrapeptide murein units (uncrosslinked, middle of chain) + 0.005448 two disacharide linked murein units, tetrapeptide corsslinked tetrapeptide (A2pm->D-ala) (middle of chain) + 0.000673 three disacharide linked murein units (tetrapeptide crosslinked tetrapeptide (A2pm->D-ala) & tetrapeptide corsslinked tetrapeptide (A2pm->D-ala)) (middle of chain) => 59.81 ADP + 58.8062 Phosphate + 0.7498 PPi + 59.81 H+ + Biomass